Glycerolipid metabolism in unclassified Caecibacter (metagenomic species pangenome msp_0366)
Subsystem of Gut microbiome atlas model msp_0366, a genome-scale metabolic model of unclassified Caecibacter (metagenomic species pangenome msp_0366). It holds 12 reactions.
The model file names no subsystems; reactions are grouped by the subsystem or pathway that their identifiers have in BiGG, VMH, KEGG or MetaCyc, so a group may be only a fragment of its pathway.

reaction | equation | compartment | EC | gene rule | PMID
Glycerol:NAD+ oxidoreductase | NADH + H+ + Glycerone -> NAD + Glycerol | cytosol | 1.1.1.6 | - | -
Glycerol:NAD+ oxidoreductase | NADH + H+ + D-Glyceraldehyde -> NAD + Glycerol | cytosol | 1.1.1.1, 1.1.1.2, 1.1.1.21, 1.1.1.72 | - | -
Glycerol:NADP+ 2-oxidoreductase | NADPH + H+ + Glycerone -> NADP + Glycerol | cytosol | 1.1.1.156 | - | -
Glycerol:NADP+ oxidoreductase | NADPH + H+ + D-Glyceraldehyde -> NADP + Glycerol | cytosol | 1.1.1.1, 1.1.1.2, 1.1.1.21, 1.1.1.72 | - | -
Glycerol-ester acylhydrolase | H2O + Glyceride -> Carboxylic acid + H+ + Glycerol | cytosol | 3.1.1.23, 3.1.1.79 | - | -
D-Glyceraldehyde:NAD+ oxidoreductase | H2O + NAD + D-Glyceraldehyde -> NADH + 2 H+ + Glycerate | cytosol | 1.2.1.3 | - | -
propane-1,3-diol:NAD+ 1-oxidoreductase | NADH + H+ + 3-Hydroxypropanal -> NAD + 1,3-Propanediol | cytosol | 1.1.1.202 | - | -
acyl-CoA:sn-glycerol-3-phosphate 1-O-acyltransferase | Glycerol-3-phosphate + Acyl-CoA -> CoA + 1-Acyl-sn-glycerol 3-phosphate | cytosol | 2.3.1.15 | - | -
1-acylglycerol-3-phosphate O-acyltransferase | 1-Acyl-sn-glycerol 3-phosphate + Acyl-CoA -> CoA + 1,2-diacyl-sn-glycerol 3-phosphate | cytosol | 2.3.1.51 | - | -
ATP:1,2-diacylglycerol 3-phosphotransferase | ATP + 1,2-Diacyl-sn-glycerol -> ADP + 1,2-diacyl-sn-glycerol 3-phosphate | cytosol | 2.7.1.107 | - | -
UDPglucose:1,2-diacylglycerol 3-D-glucosyltransferase | UDP-glucose + 1,2-Diacyl-sn-glycerol <-> UDP + Glcbeta1->3acyl2Gro | cytosol | 2.4.1.157 | - | -
Diglucosyl diacylglycerol synthase | UDP-glucose + Glcbeta1->3acyl2Gro <-> UDP + Diglucosyl-diacylglycerol | cytosol | 2.4.1.- | - | -